# Chloroalkane and chloroalkene degradation - Janibacter sp. YB324
KEGG pathway jay00625
Organism: Janibacter sp. YB324 (Prokaryotes > Bacteria > Actinomycetota > Janibacter)
Derived from the reference map by orthology, which does not show that the pathway is active here.
Only part of this genome's gene assignments is listed here.
Class: Metabolism > Xenobiotics biodegradation and metabolism

## Reactions
* Formaldehyde => Formate. Formaldehyde + NAD+ + H2O <=> Formate + NADH + H+ (R00604, EC 1.2.1.46). Catalysed by glutathione-independent formaldehyde dehydrogenase: H7A72_15825.
* Formaldehyde => Formate. 2 Formaldehyde + H2O <=> Formate + Methanol (R00614, EC 1.2.98.1). Catalysed by formaldehyde dismutase / methanol dehydrogenase: mdo (H7A72_14585).
